One subsystem of EMBL GEMs Streptomyces atratus OK008, a genome-scale metabolic model of Streptomyces atratus OK008: 12 reactions and 20 genes.
The model file names no subsystems; reactions are grouped by the subsystem or pathway that their identifiers have in BiGG, VMH, KEGG or MetaCyc, so a group may be only a fragment of its pathway.

1. Oxoglutarate dehydrogenase (dihydrolipoamide S-succinyltransferase), EC 2.3.1.61
   CoA + S Succinyldihydrolipoamide => Succinyl-CoA + Dihydrolipoamide  (cytosol)
   Genes: WP_037693970.1

2. Succinyl-CoA synthetase (ADP-forming), EC 6.2.1.5
   ATP + CoA + Succinate <=> ADP + Phosphate + Succinyl-CoA  (cytosol)
   Genes: WP_037688206.1 and WP_037688208.1

3. Fumarate reductase
   Fumarate + Menaquinol 8 => Menaquinone 8 + Succinate  (cytosol)
   Genes: (WP_037688280.1 and WP_037688282.1 and WP_037688285.1 and WP_078839836.1) or (WP_037688282.1 and WP_037688285.1 and WP_037688765.1 and WP_078839836.1) or (WP_037688282.1 and WP_037688285.1 and WP_037688767.1 and WP_078839836.1)

4. Fumarate reductase, EC 1.3.99.1
   2-Demethylmenaquinol 8 + Fumarate => 2-Demethylmenaquinone 8 + Succinate  (cytosol)
   Genes: (WP_037688280.1 and WP_037688282.1 and WP_037688285.1 and WP_078839836.1) or (WP_037688282.1 and WP_037688285.1 and WP_037688765.1 and WP_078839836.1) or (WP_037688282.1 and WP_037688285.1 and WP_037688767.1 and WP_078839836.1)

5. Fumarase, EC 4.2.1.2
   Fumarate + H2O <=> L-Malate  (cytosol)
   Genes: WP_037688689.1 or WP_051956278.1

6. Malate dehydrogenase, EC 1.1.1.37
   L-Malate + NAD+ <=> H+ + NADH + Oxaloacetate  (cytosol)
   Genes: WP_037688227.1

7. Citrate synthase, EC 2.3.3.3
   Acetyl-CoA + H2O + Oxaloacetate => Citrate + CoA + H+  (cytosol)
   Genes: WP_037693020.1 or WP_037694171.1 or WP_037701297.1 or WP_037701786.1

8. Aconitase, EC 4.2.1.3
   Citrate <=> Isocitrate  (cytosol)
   Genes: WP_037701685.1

9. Isocitrate dehydrogenase (NADP), EC 1.1.1.42
   Isocitrate + NADP+ <=> 2-Oxoglutarate + CO2 + NADPH  (cytosol)
   Genes: WP_037691237.1

10. 2 oxoglutarate decarboxylase, EC 4.1.1.71
   2-Oxoglutarate + H+ => CO2 + Succinic semialdehyde  (cytosol)
   Genes: WP_037689649.1

11. Citrate lyase, EC 4.1.3.6
   Citrate => Acetate + Oxaloacetate  (cytosol)
   Genes: WP_037699072.1

12. Succinate dehydrogenase, EC 1.3.5.1
   FADH2 + Fumarate => FAD + Succinate  (cytosol)
   Genes: (WP_037688280.1 and WP_037688282.1 and WP_037688285.1 and WP_078839836.1) or (WP_037688282.1 and WP_037688285.1 and WP_037688765.1 and WP_078839836.1) or (WP_037688282.1 and WP_037688285.1 and WP_037688767.1 and WP_078839836.1)

Subsystem: Citric Acid Cycle